A KEGG organism pathway
Organism: Streptacidiphilus sp. P02-A3a (Prokaryotes > Bacteria > Actinomycetota > Streptacidiphilus)
Projected from a reference pathway through KEGG orthologs, so not all of it need apply to this organism.

## Reaction sequence 1
Step 1: L-Aspartate => 4-Phospho-L-aspartate. ATP + L-Aspartate <=> ADP + 4-Phospho-L-aspartate (R00480, EC 2.7.2.4). Catalysed by aspartate kinase: GXP74_01820.
Step 2: 4-Phospho-L-aspartate => L-Aspartate 4-semialdehyde. L-Aspartate 4-semialdehyde + Orthophosphate + NADP+ <=> 4-Phospho-L-aspartate + NADPH + H+ (R02291, EC 1.2.1.11). Catalysed by aspartate-semialdehyde dehydrogenase: GXP74_00375.
Step 3: L-Aspartate 4-semialdehyde => (2S,4S)-4-Hydroxy-2,3,4,5-tetrahydrodipicolinate. L-Aspartate 4-semialdehyde + Pyruvate <=> (2S,4S)-4-Hydroxy-2,3,4,5-tetrahydrodipicolinate + H2O (R10147, EC 4.3.3.7). Catalysed by 4-hydroxy-tetrahydrodipicolinate synthase: GXP74_26400, dapA (GXP74_32210), dapA (GXP74_32510).
Step 4: (2S,4S)-4-Hydroxy-2,3,4,5-tetrahydrodipicolinate => 2,3,4,5-Tetrahydrodipicolinate. 2,3,4,5-Tetrahydrodipicolinate + NAD+ + H2O <=> (2S,4S)-4-Hydroxy-2,3,4,5-tetrahydrodipicolinate + NADH + H+ (R04198, EC 1.17.1.8). Catalysed by 4-hydroxy-tetrahydrodipicolinate reductase: GXP74_32530. Alternatively: 2,3,4,5-Tetrahydrodipicolinate + NADP+ + H2O <=> (2S,4S)-4-Hydroxy-2,3,4,5-tetrahydrodipicolinate + NADPH + H+ (R04199, EC 1.17.1.8). Catalysed by 4-hydroxy-tetrahydrodipicolinate reductase: GXP74_32530.
Step 5: 2,3,4,5-Tetrahydrodipicolinate => N-Succinyl-2-L-amino-6-oxoheptanedioate. Succinyl-CoA + 2,3,4,5-Tetrahydrodipicolinate + H2O <=> CoA + N-Succinyl-2-L-amino-6-oxoheptanedioate (R04365, EC 2.3.1.117). Catalysed by 2,3,4,5-tetrahydropyridine-2,6-dicarboxylate N-succinyltransferase: dapD (GXP74_31525).
Step 6: N-Succinyl-2-L-amino-6-oxoheptanedioate <=> N-Succinyl-LL-2,6-diaminoheptanedioate. N-Succinyl-LL-2,6-diaminoheptanedioate + 2-Oxoglutarate <=> N-Succinyl-2-L-amino-6-oxoheptanedioate + L-Glutamate (R04475, EC 2.6.1.17). Catalysed by acetylornithine/N-succinyldiaminopimelate aminotransferase: GXP74_13855; N-succinyldiaminopimelate aminotransferase: GXP74_38985.
Step 7: N-Succinyl-LL-2,6-diaminoheptanedioate => LL-2,6-Diaminoheptanedioate. N-Succinyl-LL-2,6-diaminoheptanedioate + H2O <=> Succinate + LL-2,6-Diaminoheptanedioate (R02734, EC 3.5.1.18). Catalysed by succinyl-diaminopimelate desuccinylase: GXP74_05265.
Step 8: LL-2,6-Diaminoheptanedioate <=> meso-2,6-Diaminoheptanedioate (R02735, EC 5.1.1.7). Catalysed by diaminopimelate epimerase: GXP74_32285.
Step 9: meso-2,6-Diaminoheptanedioate => L-Lysine. meso-2,6-Diaminoheptanedioate <=> L-Lysine + CO2 (R00451, EC 4.1.1.20). Catalysed by diaminopimelate decarboxylase: GXP74_17605, lysA (GXP74_34120), lysA (GXP74_39075).

## Further reactions
- meso-2,6-Diaminoheptanedioate => UDP-N-acetylmuramoyl-L-alanyl-gamma-D-glutamyl-meso-2,6-diaminopimelate. ATP + UDP-N-acetylmuramoyl-L-alanyl-D-glutamate + meso-2,6-Diaminoheptanedioate <=> ADP + Orthophosphate + UDP-N-acetylmuramoyl-L-alanyl-gamma-D-glutamyl-meso-2,6-diaminopimelate (R02788, EC 6.3.2.13). Catalysed by UDP-N-acetylmuramoyl-L-alanyl-D-glutamate--2,6-diaminopimelate ligase: GXP74_10280.
- UDP-N-acetylmuramoyl-L-alanyl-gamma-D-glutamyl-meso-2,6-diaminopimelate => UDP-N-acetylmuramoyl-L-alanyl-D-glutamyl-6-carboxy-L-lysyl-D-alanyl-D-alanine. ATP + UDP-N-acetylmuramoyl-L-alanyl-gamma-D-glutamyl-meso-2,6-diaminopimelate + D-Alanyl-D-alanine <=> ADP + Orthophosphate + UDP-N-acetylmuramoyl-L-alanyl-D-glutamyl-6-carboxy-L-lysyl-D-alanyl-D-alanine (R04617, EC 6.3.2.10). Catalysed by UDP-N-acetylmuramoyl-tripeptide--D-alanyl-D-alanine ligase: GXP74_10285, GXP74_39570.
- L-Homoserine <=> L-Aspartate 4-semialdehyde. L-Homoserine + NAD+ <=> L-Aspartate 4-semialdehyde + NADH + H+ (R01773, EC 1.1.1.3). Catalysed by homoserine dehydrogenase: GXP74_34115.
- L-Homoserine <=> L-Aspartate 4-semialdehyde. L-Homoserine + NADP+ <=> L-Aspartate 4-semialdehyde + NADPH + H+ (R01775, EC 1.1.1.3). Catalysed by homoserine dehydrogenase: GXP74_34115.

## Compounds on the reference map, across all species
Acetyl-CoA; 2-Oxoglutarate; L-Lysine; L-Aspartate; L-Homoserine; 2-Oxoadipate; L-Aspartate 4-semialdehyde; N6-(L-1,3-Dicarboxypropyl)-L-lysine; LL-2,6-Diaminoheptanedioate; meso-2,6-Diaminoheptanedioate; L-2-Aminoadipate; (R)-2-Hydroxybutane-1,2,4-tricarboxylate; 4-Phospho-L-aspartate; L-2-Amino-6-oxoheptanedioate; 2,3,4,5-Tetrahydrodipicolinate; (Z)-But-1-ene-1,2,4-tricarboxylate; L-2-Aminoadipate 6-semialdehyde; N6-Acetyl-LL-2,6-diaminoheptanedioate; N-Succinyl-LL-2,6-diaminoheptanedioate; N-Succinyl-2-L-amino-6-oxoheptanedioate; UDP-N-acetylmuramoyl-L-alanyl-gamma-D-glutamyl-meso-2,6-diaminopimelate; UDP-N-acetylmuramoyl-L-alanyl-D-glutamyl-6-carboxy-L-lysyl-D-alanyl-D-alanine; alpha-Aminoadipoyl-S-acyl enzyme; N-Acetyl-L-2-amino-6-oxopimelate; L-2-Aminoadipate adenylate; Homoisocitrate; L-Pyrrolysine; LysW-gamma-L-alpha-aminoadipate; LysW-gamma-L-alpha-aminoadipyl 6-phosphate; LysW-gamma-L-alpha-aminoadipate 6-semialdehyde; LysW-gamma-L-lysine; (2S,4S)-4-Hydroxy-2,3,4,5-tetrahydrodipicolinate; (2R,3R)-3-Methylornithine; (2R,3R)-3-Methylornithinyl-N6-lysine; (2R,3R)-3-Methylglutamyl-5-semialdehyde-N6-lysine

Name of this pathway: Lysine biosynthesis - Streptacidiphilus sp. P02-A3a
KEGG pathway strh00300
Class: Metabolism > Amino acid metabolism

## Modules complete in this genome
- Lysine biosynthesis, succinyl-DAP pathway, aspartate => lysine (M00016)

## Related pathways
- Glycolysis / Gluconeogenesis; Citrate cycle (TCA cycle); Alanine, aspartate and glutamate metabolism; Glycine, serine and threonine metabolism; Lysine degradation; Peptidoglycan biosynthesis; Pyruvate metabolism
